Betaine biosynthesis via choline pathway in Eudyptes filholi

Class: Amine and polyamine biosynthesis. Proteins placed by automatic annotation (unreviewed entries).

Sub-pathway: betaine aldehyde from choline (cytochrome c reductase route)
Step 1 of 1: choline dehydrogenase (EC 1.1.99.1). Genes: Chdh (FQV13_0002476, A0A8K0BTF0)
  choline + A = betaine aldehyde + AH2 [RHEA:17433]
